L-methionine biosynthesis via salvage pathway in Natronosporangium hydrolyticum

Class: Amino-acid biosynthesis. Proteins placed by automatic annotation (unreviewed entries).

Sub-pathway: L-methionine from S-methyl-5-thio-alpha-D-ribose 1-phosphate
Step 1 of 6: S-methyl-5-thioribose-1-phosphate isomerase (EC 5.3.1.23). Genes: mtnA (JQS43_00230, A0A895YAQ8)
  5-(methylsulfanyl)-alpha-D-ribose 1-phosphate = 5-(methylsulfanyl)-D-ribulose 1-phosphate [RHEA:19989]
